L-leucine degradation in Clathrospora elynae

Class: Amino-acid degradation. Proteins placed by automatic annotation (unreviewed entries).

Sub-pathway: (S)-3-hydroxy-3-methylglutaryl-CoA from 3-isovaleryl-CoA
Step 2 of 3: methylcrotonoyl-CoA carboxylase (EC 6.4.1.4). Genes: EJ02DRAFT_395791 (A0A6A5T0Z5)
  3-methylbut-2-enoyl-CoA + hydrogencarbonate + ATP = 3-methyl-(2E)-glutaconyl-CoA + ADP + phosphate + H(+) [RHEA:13589]

Not placed at a step:
Member: propionyl-CoA carboxylase (EC 6.4.1.3). Genes: EJ02DRAFT_460843 (A0A6A5S425)
  propanoyl-CoA + hydrogencarbonate + ATP = (S)-methylmalonyl-CoA + ADP + phosphate + H(+) [RHEA:23720]
  butanoyl-CoA + hydrogencarbonate + ATP = (2S)-ethylmalonyl-CoA + ADP + phosphate + H(+) [RHEA:59520]
